DTTP biosynthesis in Pandoraea aquatica

Class: Pyrimidine metabolism. Proteins placed by automatic annotation (unreviewed entries).

Member: thymidylate synthase (EC 2.1.1.45). Genes: thyA (PAQ31011_03146, A0A5E4WBH2)
  dUMP + (6R)-5,10-methylene-5,6,7,8-tetrahydrofolate = 7,8-dihydrofolate + dTMP [RHEA:12104]
